One subsystem of Roseitalea-porphyridii (paromita98/RECONSTRUCTION-OF-GENOME-SCALE-METABOLIC-MODEL), a genome-scale metabolic model of Roseitalea porphyridii: 4 reactions and 3 genes.

1. L-methionine methanethiol-lyase (deaminating;2-oxobutanoate-forming), EC 4.4.1.11
   H2O + L-Methionine -> NH3 + MTTL + 2-Oxobutyrate  (cytosol)
   Genes: NZ_CP036532_1_1454694_1455962 or NZ_CP036532_1_393508_394593

2. Selenomethionine methanethiol-lyase (deaminating), EC 4.4.1.1, 4.2.1.15
   H2O + Selenomethionine <-> NH3 + 2-Oxobutyrate + Methaneselenol  (cytosol)
   Genes: NZ_CP036532_1_393568_394593

3. L-methionine methanethiol-lyase, EC 4.4.1.11
   L-Methionine <-> MTTL + 2-Aminobut-2-enoate  (cytosol)
   Genes: NZ_CP036532_1_1454694_1455962 or NZ_CP036532_1_393508_394593

4. 2-Aminobut-2-enoate aminohydrolase (spontaneous), EC 4.4.1.1, 4.2.1.15
   H2O + 2-Aminobut-2-enoate -> NH3 + 2-Oxobutyrate  (cytosol)
   Genes: NZ_CP036532_1_393568_394593

Genes: NZ_CP036532_1_1454694_1455962, NZ_CP036532_1_393508_394593, NZ_CP036532_1_393568_394593

Subsystem: seleno-amino acid detoxification and volatilization III